Pathway: One carbon pool by folate - Dichomitus squalens
KEGG pathway dsq00670
Organism: Dichomitus squalens (Eukaryotes > Fungi > Basidiomycetes > Agaricomycetes)
Projected from a reference pathway through KEGG orthologs, so not all of it need apply to this organism.
Class: Metabolism > Metabolism of cofactors and vitamins

C1-unit interconversion, eukaryotes (module M00141, complete in this genome)
1. Tetrahydrofolate <=> 5,10-Methylenetetrahydrofolate. 5,10-Methylenetetrahydrofolate + Glycine + H2O <=> Tetrahydrofolate + L-Serine (R00945, EC 2.1.2.1). Catalysed by glycine hydroxymethyltransferase: DICSQDRAFT_178906.
2. 5,10-Methylenetetrahydrofolate <=> 5,10-Methenyltetrahydrofolate. 5,10-Methylenetetrahydrofolate + NADP+ <=> 5,10-Methenyltetrahydrofolate + NADPH (R01220, EC 1.5.1.5). Catalysed by methylenetetrahydrofolate dehydrogenase (NADP+) / methenyltetrahydrofolate cyclohydrolase / formyltetrahydrofolate synthetase: DICSQDRAFT_124115. Alternatively: 5,10-Methylenetetrahydrofolate + NAD+ <=> 5,10-Methenyltetrahydrofolate + NADH (R01218, EC 1.5.1.15). Catalysed by methylenetetrahydrofolate dehydrogenase (NAD+): DICSQDRAFT_58356.
3. 5,10-Methenyltetrahydrofolate <=> 10-Formyltetrahydrofolate. 5,10-Methenyltetrahydrofolate + H2O <=> 10-Formyltetrahydrofolate + H+ (R01655, EC 3.5.4.9). Catalysed by methylenetetrahydrofolate dehydrogenase (NADP+) / methenyltetrahydrofolate cyclohydrolase / formyltetrahydrofolate synthetase: DICSQDRAFT_124115.
4. 10-Formyltetrahydrofolate <=> Tetrahydrofolate. Tetrahydrofolate + Formate + ATP <=> ADP + Orthophosphate + 10-Formyltetrahydrofolate (R00943, EC 6.3.4.3). Catalysed by methylenetetrahydrofolate dehydrogenase (NADP+) / methenyltetrahydrofolate cyclohydrolase / formyltetrahydrofolate synthetase: DICSQDRAFT_124115.

Further reactions
- Tetrahydrofolate <=> 5,10-Methylenetetrahydrofolate. [Protein]-S8-aminomethyldihydrolipoyllysine + Tetrahydrofolate <=> Dihydrolipoylprotein + 5,10-Methylenetetrahydrofolate + Ammonia (R04125, EC 2.1.2.10). Catalysed by glycine cleavage system T protein (aminomethyltransferase): DICSQDRAFT_129086, DICSQDRAFT_91254.
- 5,10-Methylenetetrahydrofolate => 5-Methyltetrahydrofolate. 5-Methyltetrahydrofolate + NADP+ <=> 5,10-Methylenetetrahydrofolate + NADPH + H+ (R01224, EC 1.5.1.53). Catalysed by methylenetetrahydrofolate reductase (NADPH): DICSQDRAFT_134054, DICSQDRAFT_177540.
- 5,10-Methylenetetrahydrofolate <=> Dihydrofolate. dUMP + 5,10-Methylenetetrahydrofolate <=> Dihydrofolate + dTMP (R02101, EC 2.1.1.45). Catalysed by thymidylate synthase: DICSQDRAFT_182767.
- 5,10-Methenyltetrahydrofolate => Folinic acid. Folinic acid <=> 5,10-Methenyltetrahydrofolate + H2O (R02300, EC 2.1.2.10). Catalysed by glycine cleavage system T protein (aminomethyltransferase): DICSQDRAFT_129086, DICSQDRAFT_91254.
- Folinic acid => 5,10-Methenyltetrahydrofolate. ATP + Folinic acid + H+ <=> ADP + Orthophosphate + 5,10-Methenyltetrahydrofolate (R02301, EC 6.3.3.2). Catalysed by 5-formyltetrahydrofolate cyclo-ligase: DICSQDRAFT_108388.
- 5,10-Methenyltetrahydrofolate => Tetrahydrofolate. 5'-Phosphoribosylglycinamide + 5,10-Methenyltetrahydrofolate + H2O <=> 5'-Phosphoribosyl-N-formylglycinamide + Tetrahydrofolate (R04326, EC 2.1.2.2). Catalysed by phosphoribosylglycinamide formyltransferase: DICSQDRAFT_95096.
- 10-Formyltetrahydrofolate => Tetrahydrofolate. L-Methionyl-tRNA + 10-Formyltetrahydrofolate <=> Tetrahydrofolate + N-Formylmethionyl-tRNA (R03940, EC 2.1.2.9). Catalysed by methionyl-tRNA formyltransferase: DICSQDRAFT_149507.
- 10-Formyltetrahydrofolate <=> Tetrahydrofolate. 10-Formyltetrahydrofolate + 5'-Phosphoribosylglycinamide <=> Tetrahydrofolate + 5'-Phosphoribosyl-N-formylglycinamide (R04325, EC 2.1.2.2). Catalysed by phosphoribosylglycinamide formyltransferase: DICSQDRAFT_95096.
- 10-Formyltetrahydrofolate <=> Tetrahydrofolate. 10-Formyltetrahydrofolate + 1-(5'-Phosphoribosyl)-5-amino-4-imidazolecarboxamide <=> Tetrahydrofolate + 1-(5'-Phosphoribosyl)-5-formamido-4-imidazolecarboxamide (R04560, EC 2.1.2.3). Catalysed by phosphoribosylaminoimidazolecarboxamide formyltransferase / IMP cyclohydrolase: DICSQDRAFT_167465.

Modules complete in this genome
- Methionine degradation (M00035)
- C1-unit interconversion, eukaryotes (M00141)
- Cysteine biosynthesis, homocysteine + serine => cysteine (M00338)
- Glycine cleavage system (M00621)
